MapMan bin: RNA biosynthesis > RNA polymerase II-dependent transcription > transcription elongation > SPT4-SPT5 transcription elongation complex
Species: Salvia bowleyana
Database: MapMan bin assignment (PLAZA 5.0)
Identifier: 15.3.5.3
Parent bin: RNA biosynthesis > RNA polymerase II-dependent transcription > transcription elongation
Child terms with annotated genes: RNA biosynthesis > RNA polymerase II-dependent transcription > transcription elongation > SPT4-SPT5 transcription elongation complex > component SPT4 (4); RNA biosynthesis > RNA polymerase II-dependent transcription > transcription elongation > SPT4-SPT5 transcription elongation complex > component SPT5 (1)

RNA biosynthesis > RNA polymerase II-dependent transcription > transcription elongation > SPT4-SPT5 transcription elongation complex > component SPT4 (4):
SalBow8G4318, SalBow6G4393, SalBow8G4232, SalBow6G5789

RNA biosynthesis > RNA polymerase II-dependent transcription > transcription elongation > SPT4-SPT5 transcription elongation complex > component SPT5 (1):
SalBow7G2351
